Organism: Corynebacterium lipophiloflavum DSM 44291. Proteins placed by automatic annotation (unreviewed entries).

Member: aconitate hydratase (EC 4.2.1.3); 2-methylisocitrate dehydratase (EC 4.2.1.99). Genes: acnA (HMPREF0298_1569, C0XSZ9)
  citrate = D-threo-isocitrate [RHEA:10336]
  (2S,3R)-3-hydroxybutane-1,2,3-tricarboxylate = 2-methyl-cis-aconitate + H2O [RHEA:17941]
Member: methylisocitrate lyase (EC 4.1.3.30). Genes: prpB (HMPREF0298_2268, C0XUZ8)
  (2S,3R)-3-hydroxybutane-1,2,3-tricarboxylate = pyruvate + succinate [RHEA:16809]
Member: 2-methylisocitrate dehydratase (EC 4.2.1.99). Genes: leuC (HMPREF0298_0407, C0XPN7)
  (2S,3R)-3-hydroxybutane-1,2,3-tricarboxylate = 2-methyl-cis-aconitate + H2O [RHEA:17941]

Pathway: propanoate degradation (organic acid metabolism) in Corynebacterium lipophiloflavum DSM 44291.
